One subsystem of Frankia sp. Ccl3 (ModelSEED/ProjectNotebooks), a genome-scale metabolic model of Frankia sp.: 11 reactions and 11 genes.
The model file names no subsystems; reactions are grouped by the subsystem or pathway that their identifiers have in BiGG, VMH, KEGG or MetaCyc, so a group may be only a fragment of its pathway.

1. 1-(5-Phospho-D-ribosyl)-ATP:pyrophosphate phosphoribosyl-transferase, EC 2.4.2.17
   PRPP + ATP → Phosphoribosyl-ATP + PPi  (cytosol)
   Genes: peg_4267

2. Phosphoribosyl-ATP pyrophosphohydrolase, EC 3.6.1.31
   Phosphoribosyl-ATP + H2O → Phosphoribosyl-AMP + PPi  (cytosol)
   Genes: peg_4268 and peg_2983

3. 1-(5-phospho-D-ribosyl)-AMP 1,6-hydrolase, EC 3.5.4.19
   H2O + Phosphoribosyl-AMP ⇌ phosphoribosylformiminoaicar-phosphate  (cytosol)
   Genes: peg_4268 and peg_2983

4. N-(5'-Phospho-D-ribosylformimino)-5-amino-1-, EC 5.3.1.16
   phosphoribosylformiminoaicar-phosphate ⇌ phosphoribulosylformimino-AICAR-phosphate  (cytosol)
   Genes: peg_2985

5. Imidazole-glycerol-3-phosphate synthase, EC 2.4.2.-, 4.1.3.-, 4.3.2.10
   L-Glutamine + phosphoribulosylformimino-AICAR-phosphate → D-erythro-imidazol-glycerol-phosphate + AICAR + L-Glutamate + H+  (cytosol)
   Genes: peg_2984 and peg_2986

6. 5-Amino-2-oxopentanoate:2-oxoglutarate aminotransferase, EC 2.6.1.9
   L-histidinol-phosphate + 2-Oxoglutarate ⇌ imidazole acetol-phosphate + L-Glutamate  (cytosol)
   Genes: peg_2988

7. D-erythro-1-(Imidazol-4-yl)glycerol 3-phosphate hydro-lyase, EC 4.2.1.19
   D-erythro-imidazol-glycerol-phosphate → imidazole acetol-phosphate + H2O  (cytosol)
   Genes: peg_2987

8. L-Histidinol-phosphate phosphohydrolase, EC 3.1.3.15
   L-histidinol-phosphate + H2O → L-Histidinol + Phosphate + H+  (cytosol)
   Genes: peg_3729

9. L-Histidinol:NAD+ oxidoreductase, EC 1.1.1.23
   L-Histidinol + NAD ⇌ NADH + L-Histidinal + H+  (cytosol)
   Genes: peg_2989

10. L-Histidinal:NAD+ oxidoreductase, EC 1.1.1.23
   L-Histidinal + H2O + NAD ⇌ NADH + L-Histidine + 2 H+  (cytosol)
   Genes: peg_2989

11. Imidazole acetaldehyde:NAD+ oxidoreductase, EC 1.2.1.3
   H2O + Imidazole acetaldehyde + NAD ⇌ NADH + 2 H+ + 4-Imidazoleacetate  (cytosol)
   Genes: peg_2907

Subsystem: Histidine metabolism